Organism: Asanoa hainanensis. Proteins placed by automatic annotation (unreviewed entries).

Sub-pathway: L-tryptophan from chorismate
Step 1 of 5: anthranilate synthase (EC 4.1.3.27). Genes: trpE (SAMN05421812_108271, A0A239NF82)
  chorismate + L-glutamine = anthranilate + pyruvate + L-glutamate + H(+) [RHEA:21732]
Step 2 of 5: anthranilate phosphoribosyltransferase (EC 2.4.2.18). Genes: trpD (SAMN05421812_108108, A0A239NDA4)
  N-(5-phospho-beta-D-ribosyl)anthranilate + diphosphate = 5-phospho-alpha-D-ribose 1-diphosphate + anthranilate [RHEA:11768]
Step 4 of 5: indole-3-glycerol-phosphate synthase (EC 4.1.1.48). Genes: trpC (SAMN05421812_108274, A0A239NGB1)
  1-(2-carboxyphenylamino)-1-deoxy-D-ribulose 5-phosphate + H(+) = (1S,2R)-1-C-(indol-3-yl)glycerol 3-phosphate + CO2 + H2O [RHEA:23476]
Step 5 of 5: tryptophan synthase (EC 4.2.1.20). Genes: trpB (SAMN05421812_108275, A0A239NHI1), trpA (SAMN05421812_108276, A0A239NHJ1)
  (1S,2R)-1-C-(indol-3-yl)glycerol 3-phosphate + L-serine = D-glyceraldehyde 3-phosphate + L-tryptophan + H2O [RHEA:10532]

Pathway: L-tryptophan biosynthesis (amino-acid biosynthesis) in Asanoa hainanensis.
